Glioblastoma signaling
Sus scrofa pathway, WikiPathways WP2261
This pathway was inferred from Homo sapiens pathway WP2261.gpml (WP2261_r141768) with a 98.0% conversion rate.
Classified as: phosphatidylinositol 3-kinase class I signaling pathway; glioblastoma; protein kinase C (PKC) signaling pathway; phosphatidylinositol 3-kinase class II signaling pathway; brain cancer; fibroblast growth factor signaling pathway; glioma pathway; epidermal growth factor/neuregulin signaling pathway; Arf family mediated signaling pathway; cancer; p53 signaling pathway; the extracellular signal-regulated Raf/Mek/Erk signaling pathway; glioblast

The most frequently altered genes in glioblastoma. This pathway originally accompanied the 2008 Nature publication on the comprehensive genomic characterization of human glioblastoma genes and core pathways by TCGA, The Cancer Genome Atlas (see Bibliography).  Assembled from literature and public pathway database resources, this representation can easily be kept up to date at WikiPathways.org.

Sources: cBio Cancer Genomics Portal

Proteins on this pathway have targeted assays available via the CPTAC Assay Portal

Interactions (the order is not curated; it follows the arrows of the diagram):
1. ssc-mir-21 (MIR21) -| EGFR (PMID 20048743)
2. ssc-mir-21 (MIR21) -| ERBB2 (PMID 19419954)
3. ssc-mir-21 (MIR21) -| PTEN (PMID 20048743)
4. ssc-mir-21 (MIR21) -| SPRY2 (PMID 21278789)
5. PTEN -| PIP3
6. PIP3 stimulates PDPK1
7. PDPK1 stimulates AKT (AKT1, AKT2, AKT3)
8. AKT (AKT1, AKT2, AKT3) -| FOXO (FOXO1, FOXO3, FOXO4)
9. AKT (AKT1, AKT2, AKT3) -> [Cell survival]
10. AKT (AKT1, AKT2, AKT3) -| CDKN1B
11. AKT (AKT1, AKT2, AKT3) -| TSC1:TSC2 complex
12. AKT (AKT1, AKT2, AKT3) stimulates MDM2
13. FOXO (FOXO1, FOXO3, FOXO4) stimulates SPRY2
14. FOXO (FOXO1, FOXO3, FOXO4) stimulates CDKN1B
15. FOXO (FOXO1, FOXO3, FOXO4) stimulates CDKN1A
16. SPRY2 -| CBL
17. SPRY2 -| (ARAF, BRAF, RAF1)
18. CBL -| RTK family (FGFR1, IGF1R, ERBB3, PDGFRA, PDGFRB, ERBB2, EGFR, FGFR2, MET)
19. RTK family (FGFR1, IGF1R, ERBB3, PDGFRA, PDGFRB, ERBB2, EGFR, FGFR2, MET) stimulates IRS1
20. RTK family (FGFR1, IGF1R, ERBB3, PDGFRA, PDGFRB, ERBB2, EGFR, FGFR2, MET) stimulates SRC
21. RTK family (FGFR1, IGF1R, ERBB3, PDGFRA, PDGFRB, ERBB2, EGFR, FGFR2, MET) stimulates PI3K class 2 (PIK3C2B:PIK3C2A:PIK3C2G complex)
22. RTK family (FGFR1, IGF1R, ERBB3, PDGFRA, PDGFRB, ERBB2, EGFR, FGFR2, MET) stimulates GRB2
23. RTK family (FGFR1, IGF1R, ERBB3, PDGFRA, PDGFRB, ERBB2, EGFR, FGFR2, MET) stimulates (PLCG1, PLCG2)
24. IRS1 stimulates PI3K class 1a (PIK3R1:PIK3R2:PIK3CA:PIK3CB:PIK3CD complex)
25. PI3K class 1a (PIK3R1:PIK3R2:PIK3CA:PIK3CB:PIK3CD complex) stimulates PIP3
26. SRC stimulates PI3K class 1a (PIK3R1:PIK3R2:PIK3CA:PIK3CB:PIK3CD complex)
27. SRC -| PTEN
28. PI3K class 2 (PIK3C2B:PIK3C2A:PIK3C2G complex) stimulates PI(3)P
29. PI(3)P -> [Cell migration]
30. GRB2 stimulates GAB1
31. GRB2 stimulates (NRAS, KRAS, HRAS)
32. GAB1 stimulates PI3K class 1a (PIK3R1:PIK3R2:PIK3CA:PIK3CB:PIK3CD complex)
33. (NRAS, KRAS, HRAS) stimulates PIK3CG
34. (NRAS, KRAS, HRAS) stimulates (ARAF, BRAF, RAF1)
35. PIK3CG stimulates PIP3
36. (ARAF, BRAF, RAF1) stimulates (MAP2K1, MAP2K2, MAP2K3, MAP2K4, MAP2K5, MAP2K6, MAP2K7)
37. (MAP2K1, MAP2K2, MAP2K3, MAP2K4, MAP2K5, MAP2K6, MAP2K7) stimulates (MAPK1, MAPK3)
38. (MAPK1, MAPK3) stimulates CCND1:CCND2:CDK6 complex
39. (MAPK1, MAPK3) stimulates CCND1:CCND2:CDK4 complex
40. (MAPK1, MAPK3) -> [Cell cycle progression]
41. CCND1:CCND2:CDK6 complex -| RB1
42. RB1 -| E2F1
43. E2F1 -> [G1/S progression]
44. CCND1:CCND2:CDK4 complex -| RB1
45. (PLCG1, PLCG2) stimulates (PRKCZ, PRKCQ, PRKCH, PRKCG, PRKCD, PRKCI, PRKCB, PRKCA)
46. (PRKCZ, PRKCQ, PRKCH, PRKCG, PRKCD, PRKCI, PRKCB, PRKCA) stimulates (ARAF, BRAF, RAF1)
47. (PRKCZ, PRKCQ, PRKCH, PRKCG, PRKCD, PRKCI, PRKCB, PRKCA) stimulates (MAP2K1, MAP2K2, MAP2K3, MAP2K4, MAP2K5, MAP2K6, MAP2K7)
48. CDKN1B -| CCNE-CDK2 complex (CCNE1:CDK2 complex)
49. CCNE-CDK2 complex (CCNE1:CDK2 complex) -| RB1
50. CDKN1A -| CCND1:CCND2:CDK6 complex
51. CDKN1A -| CCND1:CCND2:CDK4 complex
52. MDM2 -| TP53
53. TP53 stimulates CDKN1A
54. TP53 stimulates MDM2
55. TP53 -> [G2/M arrest]
56. TP53 -> [Apoptosis]
57. LPA stimulates PI3K class 2 (PIK3C2B:PIK3C2A:PIK3C2G complex)
58. ERRFI1 -| ERBB3
59. NF1 -| (NRAS, KRAS, HRAS)
60. P14ARF (CDKN2A) -| MDM2
61. MDM4 -| TP53
62. (P14ARF (CDKN2A), CDKN2C, CDKN2B) -| CCND1:CCND2:CDK6 complex
63. (P14ARF (CDKN2A), CDKN2C, CDKN2B) -| CCND1:CCND2:CDK4 complex
64. EP300 stimulates TP53
65. ATM stimulates TP53
66. ATM stimulates BRCA1
67. BRCC (BRCA1:BRCA2 complex) -> [DNA repair]
68. BASC (BRCA1:MSH6 complex) -> [DNA repair]
69. ssc-mir-21 (MIR21) -| AKT2 (PMID 20048743)
70. ssc-mir-21 (MIR21) -| MSH6 (PMID 21078976)

Genes and proteins (83): FGFR1, PIK3C2B, SPRY2, CCND1, MAP2K1, RB1, PTEN, IGF1R, AKT1, CCNE1, CDKN2A, PDPK1, MIR21, IRS1, FOXO1, ERRFI1, PIK3R1, TSC1, ERBB3, GRB2, PIK3C2A, PIK3C2G, PIK3R2, PIK3CA, PIK3CB, PIK3CD, AKT2, AKT3, SRC, GAB1, PIK3CG, FOXO3, FOXO4, PDGFRA, PDGFRB, ERBB2, EGFR, FGFR2, MET, CBL, NF1, NRAS, KRAS, HRAS, ARAF, BRAF, RAF1, PLCG1, PRKCZ, PRKCQ, PRKCH, PRKCG, PRKCD, PRKCI, PRKCB, PRKCA, PLCG2, MAP2K2, MAP2K3, MAP2K4, MAP2K5, MAP2K6, MAP2K7, MAPK1, MAPK3, CDKN1B, CDK2, CDKN1A, TSC2, CDKN2C, CDKN2B, CCND2, CDK4, CDK6, E2F1, MDM2, MDM4, TP53, EP300, ATM, BRCA1, BRCA2, MSH6

Metabolites: LPA, PI(3)P, PIP3

Linked pathways: Cell cycle progression; G1/S progression; Apoptosis; G2/M arrest; DNA repair; Cell survival; Cell migration
Diagram labels: RTK/RAS signaling; Legend; RTK; P13K class 1 / AKT signaling; Protein; P13K class 2 signaling; Protein family; Protein complex; Small molecule; RAS; AKT; FOXO; PLCG; RAF; P53 signaling; PKC; MEK; INK4; ERK; RB signaling
References:
- Zhou X et al. (2010) Downregulation of miR-21 inhibits EGFR pathway and suppresses the growth of human glioblastoma cells independent of PTEN status. Lab Invest. PMID 20048743
- Kwak HJ et al. (2011) Downregulation of Spry2 by miR-21 triggers malignancy in human gliomas. Oncogene. PMID 21278789
- (2008) Comprehensive genomic characterization defines human glioblastoma genes and core pathways. Nature. PMID 18772890
- Huang TH et al. (2009) Up-regulation of miR-21 by HER2/neu signaling promotes cell invasion. J Biol Chem. PMID 19419954
- Liu X et al. (2011) MicroRNA-499-5p promotes cellular invasion and tumor metastasis in colorectal cancer by targeting FOXO4 and PDCD4. Carcinogenesis. PMID 21934092
- Valeri N et al. (2010) MicroRNA-21 induces resistance to 5-fluorouracil by down-regulating human DNA MutS homolog 2 (hMSH2). Proc Natl Acad Sci U S A. PMID 21078976